Lipoic acid metabolism - Mycobacterium florentinum
KEGG pathway mfj00785
Organism: Mycobacterium florentinum (Prokaryotes > Bacteria > Actinomycetota > Mycobacterium)
Genes are placed on KEGG's reference pathway by orthology. The organism may not use every step.
Class: Metabolism > Metabolism of cofactors and vitamins

Pyruvate oxidation, pyruvate => acetyl-CoA (module M00307, complete in this genome):
1) Pyruvate + Thiamin diphosphate => 2-(alpha-Hydroxyethyl)thiamine diphosphate. Pyruvate + Thiamin diphosphate <=> 2-(alpha-Hydroxyethyl)thiamine diphosphate + CO2 (R00014, EC 1.2.4.1). Catalysed by pyruvate dehydrogenase E1 component: aceE (MFLOJ_00500).
2) 2-(alpha-Hydroxyethyl)thiamine diphosphate + Enzyme N6-(lipoyl)lysine <=> [Dihydrolipoyllysine-residue acetyltransferase] S-acetyldihydrolipoyllysine + Thiamin diphosphate (R03270, EC 1.2.4.1). Catalysed by pyruvate dehydrogenase E1 component: aceE.
3) [Dihydrolipoyllysine-residue acetyltransferase] S-acetyldihydrolipoyllysine => Acetyl-CoA + Enzyme N6-(dihydrolipoyl)lysine. Acetyl-CoA + Enzyme N6-(dihydrolipoyl)lysine <=> CoA + [Dihydrolipoyllysine-residue acetyltransferase] S-acetyldihydrolipoyllysine (R02569, EC 2.3.1.12). Catalysed by pyruvate dehydrogenase E2 component (dihydrolipoyllysine-residue acetyltransferase): MFLOJ_01020.
Alternative to steps 1-3: Pyruvate => Acetyl-CoA. Pyruvate + CoA + NAD+ <=> Acetyl-CoA + CO2 + NADH + H+ (R00209, EC 1.2.1.104). Catalysed by pyruvate dehydrogenase E1 component: aceE; dihydrolipoyl dehydrogenase: lpd (MFLOJ_27910); pyruvate dehydrogenase E2 component (dihydrolipoyllysine-residue acetyltransferase): MFLOJ_01020.
4) Enzyme N6-(dihydrolipoyl)lysine <=> Enzyme N6-(lipoyl)lysine. Enzyme N6-(dihydrolipoyl)lysine + NAD+ <=> Enzyme N6-(lipoyl)lysine + NADH + H+ (R07618, EC 1.8.1.4). Catalysed by dihydrolipoyl dehydrogenase: lpd.

Lipoic acid biosynthesis, plants and bacteria, octanoyl-ACP => dihydrolipoyl-E2/H (module M00881, complete in this genome):
1) Octanoyl-[acp] => [Lipoyl-carrier protein E2]-N6-octanoyl-L-lysine. Octanoyl-[acp] + Lipoyl-carrier protein E2 <=> [Lipoyl-carrier protein E2]-N6-octanoyl-L-lysine + Acyl-carrier protein (R12427, EC 2.3.1.181). Catalysed by lipoyl(octanoyl) transferase: lipB (MFLOJ_00990).
2) [Lipoyl-carrier protein E2]-N6-octanoyl-L-lysine => Enzyme N6-(dihydrolipoyl)lysine. [Lipoyl-carrier protein E2]-N6-octanoyl-L-lysine + [Fe-S] cluster scaffold protein carrying a [4Fe-4S]2+ cluster + 2 S-Adenosyl-L-methionine + 2 Reduced [2Fe-2S] ferredoxin + 8 H+ <=> Enzyme N6-(dihydrolipoyl)lysine + [Fe-S] cluster scaffold protein + 2 Hydrogen sulfide + 4 Fe2+ + 2 L-Methionine + 2 5'-Deoxyadenosine + 2 Oxidized [2Fe-2S] ferredoxin (R12423, EC 2.8.1.8). Catalysed by lipoyl synthase: lipA (MFLOJ_00980).
3) From the substrate of step 1: Octanoyl-[acp] => [Glycine cleavage system H]-N6-octanoyl-L-lysine. Octanoyl-[acp] + Glycine cleavage system H <=> [Glycine cleavage system H]-N6-octanoyl-L-lysine + Acyl-carrier protein (R12428, EC 2.3.1.181). Catalysed by lipoyl(octanoyl) transferase: lipB.
4) [Glycine cleavage system H]-N6-octanoyl-L-lysine => Dihydrolipoylprotein. [Glycine cleavage system H]-N6-octanoyl-L-lysine + [Fe-S] cluster scaffold protein carrying a [4Fe-4S]2+ cluster + 2 S-Adenosyl-L-methionine + 2 Reduced [2Fe-2S] ferredoxin + 8 H+ <=> Dihydrolipoylprotein + [Fe-S] cluster scaffold protein + 2 Hydrogen sulfide + 4 Fe2+ + 2 L-Methionine + 2 5'-Deoxyadenosine + 2 Oxidized [2Fe-2S] ferredoxin (R12424, EC 2.8.1.8). Catalysed by lipoyl synthase: lipA.

Glycine cleavage system (module M00621, complete in this genome):
1) Glycine + Lipoylprotein <=> [Protein]-S8-aminomethyldihydrolipoyllysine + CO2 (R03425, EC 1.4.4.2). Catalysed by glycine cleavage system P protein (glycine dehydrogenase): gcvP (MFLOJ_06400).
2) [Protein]-S8-aminomethyldihydrolipoyllysine + Tetrahydrofolate <=> Dihydrolipoylprotein + 5,10-Methylenetetrahydrofolate + Ammonia (R04125, EC 2.1.2.10). Catalysed by glycine cleavage system T protein (aminomethyltransferase): gcvT (MFLOJ_01070).
3) Dihydrolipoylprotein <=> Lipoylprotein. Dihydrolipoylprotein + NAD+ <=> Lipoylprotein + NADH + H+ (R03815, EC 1.8.1.4). Catalysed by dihydrolipoyl dehydrogenase: lpd.
4) From the substrate of step 2: Glycine + Tetrahydrofolate => Ammonia + 5,10-Methylenetetrahydrofolate. Glycine + Tetrahydrofolate + NAD+ <=> 5,10-Methylenetetrahydrofolate + Ammonia + CO2 + NADH + H+ (R01221, EC 1.4.1.27). Catalysed by glycine cleavage system P protein (glycine dehydrogenase): gcvP; dihydrolipoyl dehydrogenase: lpd; glycine cleavage system T protein (aminomethyltransferase): gcvT; glycine cleavage system H protein: gcvH (MFLOJ_06450).

Further reactions:
2-Oxoglutarate + Thiamin diphosphate => 3-Carboxy-1-hydroxypropyl-ThPP. 2-Oxoglutarate + Thiamin diphosphate <=> 3-Carboxy-1-hydroxypropyl-ThPP + CO2 (R00621, EC 1.2.4.2). Catalysed by multifunctional 2-oxoglutarate metabolism enzyme: kgd (MFLOJ_49090).
3-Carboxy-1-hydroxypropyl-ThPP + Enzyme N6-(lipoyl)lysine <=> [Dihydrolipoyllysine-residue succinyltransferase] S-succinyldihydrolipoyllysine + Thiamin diphosphate (R03316, EC 1.2.4.2). Catalysed by multifunctional 2-oxoglutarate metabolism enzyme: kgd.
[Dihydrolipoyllysine-residue succinyltransferase] S-succinyldihydrolipoyllysine => Succinyl-CoA + Enzyme N6-(dihydrolipoyl)lysine. Succinyl-CoA + Enzyme N6-(dihydrolipoyl)lysine <=> CoA + [Dihydrolipoyllysine-residue succinyltransferase] S-succinyldihydrolipoyllysine (R02570, EC 2.3.1.61). Catalysed by multifunctional 2-oxoglutarate metabolism enzyme: kgd.

Modules complete in this genome:
Glycine cleavage system (M00621)
Pyruvate oxidation, pyruvate => acetyl-CoA (M00307)
Lipoic acid biosynthesis, plants and bacteria, octanoyl-ACP => dihydrolipoyl-E2/H (M00881)
